Secondary metabolism

Organism: Capsella rubella
Source: Plant Reactome R-CRU-2744344; GO: secondary metabolite biosynthetic process (GO:0044550)

Inferred computationally, by protein orthology, from the curated rice pathway; names of forms and residue numbers follow that pathway's proteins.

Part of: Metabolism and regulation
Sub-pathways:
- 13-LOX and 13-HPL pathway
- Anthocyanin biosynthesis (delphinidin 3-O-glucoside)
- Anthocyanin biosynthesis (pelargonidin 3-O-glucoside, cyanidin 3-O-glucoside)
- Capsidiol biosynthesis
- Carotenoid biosynthesis
- Coumarin biosynthesis (via 2-coumarate)
- Divinyl ether biosynthesis II (13-LOX)
- Ent-kaurene biosynthesis
- Flavonoid biosynthesis
- Galactosylcyclitol biosynthesis
- Gentiodelphin biosynthesis
- Geranylgeranyldiphosphate biosynthesis II (plastidic)
- Hydroxycinnamic acid serotonin amides biosynthesis
- Kievitone biosynthesis
- Lactucaxanthin biosynthesis
- Leucodelphinidin biosynthesis
- Leucopelargonidin and leucocyanidin biosynthesis
- Linear furanocoumarin biosynthesis
- Maackiain biosynthesis
- Medicarpin biosynthesis
- Mevalonate pathway
- Momilactone biosynthesis
- Monoterpene biosynthesis
- Myo-inositol biosynthesis
- Oleoresin monoterpene volatiles biosynthesis
- Oleoresin sesquiterpene volatiles biosynthesis
- Oryzalexin A-F biosynthesis
- Oryzalexin S biosynthesis
- Oryzalide A biosynthesis
- Phaseic acid biosynthesis
- Phenylpropanoid biosynthesis, initial reactions
- Phenylpropanoid biosynthesis
- Phytic acid biosynthesis
- Phytyl-PP biosynthesis
- Pinobanksin biosynthesis
- Polyisoprenoid biosynthesis
- Salicylate biosynthesis
- Secologanin and strictosidine biosynthesis
- Sterol biosynthesis
- Suberin biosynthesis
- Tricin biosynthesis
- UDP-N-acetylgalactosamine biosynthesis
- Wighteone and luteone biosynthesis

Genes (sub-pathways included) (213): Carubv10000423m, Carubv10000494m, Carubv10000604m, Carubv10000642m, Carubv10000750m, Carubv10000754m, Carubv10000794m, Carubv10000910m, Carubv10000911m, Carubv10001136m, Carubv10001182m, Carubv10001187m, Carubv10001196m, Carubv10001381m, Carubv10001475m, Carubv10001624m, Carubv10001635m, Carubv10002604m, Carubv10002626m, Carubv10003225m, Carubv10003521m, Carubv10003723m, Carubv10003743m, Carubv10004339m, Carubv10004440m, Carubv10004511m, Carubv10004613m, Carubv10004758m, Carubv10004762m, Carubv10004768m, Carubv10004831m, Carubv10004929m, Carubv10004995m, Carubv10005127m, Carubv10005570m, Carubv10005656m, Carubv10006619m, Carubv10006660m, Carubv10006722m, Carubv10006801m, Carubv10006917m, Carubv10007162m, Carubv10007220m, Carubv10007235m, Carubv10007356m, Carubv10007455m, Carubv10007475m, Carubv10007572m, Carubv10007667m, Carubv10007691m, Carubv10007826m, Carubv10008244m, Carubv10008510m, Carubv10008746m, Carubv10008923m, Carubv10008934m, Carubv10008937m, Carubv10009082m, Carubv10009198m, Carubv10009229m, Carubv10009397m, Carubv10009629m, Carubv10009767m, Carubv10009778m, Carubv10009780m, Carubv10009906m, Carubv10010245m, Carubv10011330m, Carubv10011566m, Carubv10011610m, Carubv10011624m, Carubv10011644m, Carubv10011864m, Carubv10011876m, Carubv10011977m, Carubv10012239m, Carubv10012477m, Carubv10012518m, Carubv10013086m, Carubv10013305m, Carubv10013360m, Carubv10013363m, Carubv10013386m, Carubv10013407m, Carubv10013410m, Carubv10013432m, Carubv10013493m, Carubv10013498m, Carubv10013952m, Carubv10014030m, Carubv10014072m, Carubv10014285m, Carubv10014717m, Carubv10015132m, Carubv10015372m, Carubv10015436m, Carubv10015832m, Carubv10015893m, Carubv10015900m, Carubv10016089m, Carubv10016237m, Carubv10016426m, Carubv10016666m, Carubv10016667m, Carubv10016752m, Carubv10016758m, Carubv10016760m, Carubv10017031m, Carubv10017053m, Carubv10017056m, Carubv10017061m, Carubv10017064m, Carubv10017068m, Carubv10017069m, Carubv10017070m, Carubv10017071m, Carubv10017073m, Carubv10017141m, Carubv10017219m, Carubv10017280m, Carubv10017330m, Carubv10017342m, Carubv10017343m, Carubv10017358m, Carubv10017448m, Carubv10017454m, Carubv10017457m, Carubv10017464m, Carubv10017465m, Carubv10017468m, Carubv10017490m, Carubv10017585m, Carubv10017596m, Carubv10018377m, Carubv10018429m, Carubv10018485m, Carubv10018566m, Carubv10018574m, Carubv10018577m, Carubv10018590m, Carubv10018638m, Carubv10018641m, Carubv10018677m, Carubv10018698m, Carubv10018710m, Carubv10018817m, Carubv10019054m, Carubv10019060m, Carubv10019072m, Carubv10019231m, Carubv10019287m, Carubv10019495m, Carubv10019518m, Carubv10019569m, Carubv10019743m, Carubv10019830m, Carubv10019922m, Carubv10020027m, Carubv10020078m, Carubv10020150m, Carubv10020391m, Carubv10020546m, Carubv10020628m, Carubv10021293m, Carubv10021320m, Carubv10021772m, Carubv10022111m, Carubv10022721m, Carubv10023001m, Carubv10023027m, Carubv10023032m, Carubv10023039m, Carubv10023044m, Carubv10023049m, Carubv10023053m, Carubv10023314m, Carubv10023330m, Carubv10023429m, Carubv10023545m, Carubv10023721m, Carubv10023984m, Carubv10023995m, Carubv10023999m, Carubv10024143m, Carubv10024815m, Carubv10025485m, Carubv10025948m, Carubv10026017m, Carubv10026026m, Carubv10026341m, Carubv10026354m, Carubv10026390m, Carubv10026490m, Carubv10026521m, Carubv10026612m, Carubv10026702m, Carubv10026716m, Carubv10026766m, Carubv10026776m, Carubv10026777m, Carubv10026778m, Carubv10026820m, Carubv10026825m, Carubv10026865m, Carubv10027025m, Carubv10027627m, Carubv10027948m, Carubv10027953m, Carubv10028094m, Carubv10028157m, Carubv10028168m, Carubv10028174m, Carubv10028238m